# Amino acid metabolism > biosynthesis > aspartate family > aspartate-derived amino acids > methionine > salvage pathway > acireductone dioxygenase

Organism: Arabidopsis thaliana
Source: MapMan bin assignment (Mercator4 X4, Ensembl Plants 39)

Genes assigned to this bin (3):
- ARD1 (acireductone dioxygenase 1)
- ATARD2 (RmlC-like cupins superfamily protein)
- ARD3 (acireductone dioxygenase 3)

Identifier: 4.1.2.2.6.4.5
Parent bin: Amino acid metabolism > biosynthesis > aspartate family > aspartate-derived amino acids > methionine > salvage pathway
